Organism: Flavobacterium sediminis. Proteins placed by automatic annotation (unreviewed entries).

Sub-pathway: L-valine from pyruvate
Step 1 of 4: acetolactate synthase (EC 2.2.1.6). Genes: ilvN (DI487_10550, A0A2U8QVL8), ilvB (DI487_10555, A0A2U8QW38)
  2 pyruvate + H(+) = (2S)-2-acetolactate + CO2 [RHEA:25249]
Step 4 of 4: branched-chain-amino-acid transaminase (EC 2.6.1.42). Genes: ilvE (DI487_10565, A0A2U8QVM2)
  L-valine + 2-oxoglutarate = 3-methyl-2-oxobutanoate + L-glutamate [RHEA:24813]
  L-leucine + 2-oxoglutarate = 4-methyl-2-oxopentanoate + L-glutamate [RHEA:18321]
  L-isoleucine + 2-oxoglutarate = (S)-3-methyl-2-oxopentanoate + L-glutamate [RHEA:24801]

Not placed at a step:
Other members. Genes: ilvC (DI487_10545, A0A2U8QW00)

Pathway: L-valine biosynthesis (amino-acid biosynthesis) in Flavobacterium sediminis.
